Organism: Homo sapiens

Predicted complexes listed under this subunit:
1. PCDHB2, [this subunit] [hu.MAP3]
2. [this subunit], PCDHGB1 [hu.MAP2]
3. PCDHGB4, PCDHB2, PCDHGB3, [this subunit] [hu.MAP3]
4. PCDHGB7, PCDHGB6, [this subunit], PCDHA9 [hu.MAP3]
5. PCDHGB4, PCDHGB5, PCDHGB3, [this subunit] [hu.MAP3]
6. CDH3, PCDHB2, PCDHGB5, [this subunit], PCDHGB1 [hu.MAP2]
7. CDH3, PCDHGB4, PCDHB2, PCDHGB5, [this subunit], PCDHGB1 [hu.MAP2]
8. PCDHB14, PCDHGB7, PCDHGB6, [this subunit], PCDHA9, PCDHA11 [hu.MAP3]
9. PCDHGB4, PCDHB2, PCDHGB7, PCDHGB6, PCDHGB5, PCDHGB3, [this subunit] [hu.MAP3]
10. PCDHB14, PCDHGB7, PCDHGB6, [this subunit], PCDHGA10, PCDHA9, PCDHA11 [hu.MAP3]
11. PCDHB2, PCDHB14, PCDHGB7, PCDHGB6, [this subunit], PCDHGA10, PCDHA9, PCDHA11 [hu.MAP3]
12. PCDHGB4, PCDHB14, PCDHGB7, PCDHGB6, PCDHGB5, PCDHGB3, [this subunit], PCDHGA10, PCDHA9, PCDHA11 [hu.MAP3]
13. TMTC2, B3GNT4, PCDHB8, PCDHB10, MYRF, PCDHB9, PCDHB5, PCDHB4, PCDHB2, PCDHB13, [this subunit], PCDHGA6 [hu.MAP3]
14. PCDHGA12, PCDHGB4, PCDHB14, PCDHGB7, PCDHGB6, PCDHGB5, PCDHGB3, [this subunit], PCDHGA10, PCDHA9, PCDHA11 [hu.MAP3]
15. CDON, PCDH19, C18orf32, DCHS1, PCDH12, PCDHGB4, PCDHGB7, PCDHGB6, PCDHGB3, [this subunit], PCDHGB1, PCDHGA11 [hu.MAP3]
16. TMEM97, TMTC2, OR10J5, B3GNT4, PCDHB8, PCDHB10, MYRF, PCDHB9, PCDHB5, PCDHB4, PCDHB3, PCDHB2, PCDHB13, [this subunit], PCDHGA6 [hu.MAP3]
17. C2CD2L, PCDHB16, PCDHB8, PCDHB10, PCDHGB4, PCDHB9, PCDHB6, PCDHB5, PCDHB4, PCDHB3, PCDHB2, PCDHGB5, PCDHGB3, [this subunit], PCDHGB1 [hu.MAP3]
18. CDON, PCDH19, C18orf32, OPA3, PCDH12, CELSR3, PCDHGC3, PCDHGB4, PCDHB1, PCDHGB7, PCDHGB6, PCDHGB5, PCDHGB3, [this subunit], PCDHGB1, PCDHGA11 [hu.MAP3]
19. SDK2, PCDH20, PCDH19, OPA3, PCDH9, CELSR2, CELSR3, PCDHGC3, PCDHGB4, PCDHB1, PCDHGB7, PCDHGB6, PCDHGB5, PCDHGB3, [this subunit], PCDHGB1, PCDHGA11 [hu.MAP3]
20. PCDHGA12, OPA3, PCDHGB4, PCDHB14, PCDHB1, PCDHGB7, PCDHGB6, PCDHGB3, [this subunit], PCDHGA9, PCDHGA8, PCDHGA4, PCDHGA3, PCDHGA10, PCDHA9, PCDHA11 [hu.MAP3]
21. PCDHGA12, CDON, PCDH19, C18orf32, DCHS1, OPA3, PCDH12, CELSR3, PCDHGB4, PCDHB1, PCDHGB7, PCDHGB6, PCDHGB5, PCDHGB3, [this subunit], PCDHGB1, PCDHGA11 [hu.MAP3]
22. TGFB1I1, PCDHGA12, PCDHB14, PCDHGB7, PCDHGB6, [this subunit], PCDHGA9, PCDHGA8, PCDHGA7, PCDHGA6, PCDHGA5, PCDHGA4, PCDHGA3, PCDHGA10, PCDHA9, PCDHA11 [hu.MAP3]
23. PCDH7, CDON, FREM2, FAT4, PCDH20, PCDH19, OPA3, PCDH9, CELSR2, CELSR3, PCDHGC3, PCDHGB4, PSG8, PCDHB1, PCDHGB6, PCDHGB3, [this subunit], PCDHGB1, PCDHGA11 [hu.MAP3]
24. PCDHGA12, PCDHGB4, PCDHB14, PCDHGB7, PCDHGB6, PCDHGB3, [this subunit], PCDHGA9, PCDHGA8, PCDHGA7, PCDHGA5, PCDHGA4, PCDHGA3, PCDHGA10, PCDHA9, PCDHA3, PCDHA11, PCDHAC2 [hu.MAP3]
25. PCDH17, PCDH7, FCGR1A, FREM2, FAT4, PCDH20, PCDH19, PCDH9, CELSR2, PCDH12, CELSR3, PCDHGC3, PCDHGB4, PSG8, PCDHGB6, PCDHGB5, PCDHGB3, [this subunit], PCDHGB1, PCDHGA11 [hu.MAP3]
26. GAPDHS, PCDH17, PCDH7, FCGR1A, FREM2, FAT4, PCDH20, PCDH19, OPA3, PCDH9, CELSR2, PCDH12, CELSR3, PCDHGC3, PCDHGB4, PSG8, PCDHB1, PCDHGB7, PCDHGB6, PCDHGB3, [this subunit], PCDHGB1, PCDHGA11 [hu.MAP3]
27. PCDH17, PCDH7, FCGR1A, FREM2, FAT4, PCDH20, PCDH19, OPA3, PCDH9, CELSR2, PCDH12, PCDHB16, CELSR3, PCDH10, PCDHGC3, PCDHGB4, PSG8, PCDHB4, PCDHB2, PCDHB1, PCDHGB7, PCDHGB6, PCDHGB5, PCDHGB3, [this subunit], PCDHGB1, PCDHGA11 [hu.MAP3]
28. UPK3BL2, KCNJ11, TMEM97, TMTC2, OR10J5, B3GNT4, OPA3, PCDHB16, PCDHB8, PCDHB10, PCDHGB4, MYRF, PCDHB9, PCDHB7, PCDHB6, PCDHB5, PCDHB4, PCDHB3, PCDHB2, PCDHB13, PCDHB12, PCDHB11, PCDHGB5, PCDHGB3, [this subunit], PCDHGA6, PCDHGA5 [hu.MAP3]

Subunit: PCDHGB2